One subsystem of Path2Models BMID000000142498, a genome-scale metabolic model of Mycoplasma haemolamae (strain Purdue): 18 reactions and 11 genes.
The model assigns no subsystems; reactions are grouped by the KEGG pathway of their KEGG reaction, so a group may be only a fragment of its pathway. Arrows are two-way because the pipeline did not curate directions.

reaction | equation | compartment | EC | gene rule | PMID
D-fructose-1,6-bisphosphate D-glyceraldehyde-3-phosphate-lyase (glycerone-phosphate-forming) | D-fructofuranose 1,6-bisphosphate(4-) <-> D-glyceraldehyde 3-phosphate + glycerone phosphate | intracellular | 4.1.2.13 | MHLP_02350 | -
D-glyceraldehyde-3-phosphate:NAD+ oxidoreductase (phosphorylating) | H(+) + NADH(2-) + 3-phosphonato-D-glyceroyl phosphate(4-) <-> D-glyceraldehyde 3-phosphate + NAD(+) + phosphate | intracellular | 1.2.1.12, 1.2.1.13, 1.2.1.59 | MHLP_04310 | -
D-glyceraldehyde-3-phosphate aldose-ketose-isomerase | glycerone phosphate <-> D-glyceraldehyde 3-phosphate | intracellular | 5.3.1.1 | MHLP_00185 | -
D-glyceraldehyde-3-phosphate:NADP+ oxidoreductase (phosphorylating) | H(+) + 3-phosphonato-D-glyceroyl phosphate(4-) + NADPH <-> NADP(+) + D-glyceraldehyde 3-phosphate + phosphate | intracellular | 1.2.1.13, 1.2.1.59 | MHLP_04310 | -
(S)-Lactate:NAD+ oxidoreductase | H(+) + NADH(2-) + pyruvate <-> (S)-lactate + NAD(+) | intracellular | 1.1.1.27 | MHLP_00495 | -
ATP:pyruvate 2-O-phosphotransferase | pyruvate + ATP <-> H(+) + ADP + phosphoenolpyruvate | intracellular | 2.7.1.40 | MHLP_03430 | -
2-phospho-D-glycerate hydro-lyase (phosphoenolpyruvate-forming) | H2O + phosphoenolpyruvate <-> 2-phospho-D-glycerate | intracellular | 4.2.1.11 | MHLP_03440 | -
2-Phospho-D-glycerate 2,3-phosphomutase | 3-phospho-D-glycerate <-> 2-phospho-D-glycerate | intracellular | 5.4.2.1, 5.4.2.4 | MHLP_00190 | -
ATP:D-fructose-6-phosphate 1-phosphotransferase | H(+) + D-fructofuranose 1,6-bisphosphate(4-) + ADP <-> ATP + beta-D-fructofuranose 6-phosphate(2-) | intracellular | 2.7.1.11 | MHLP_03435 | -
alpha-D-Glucose 6-phosphate ketol-isomerase | beta-D-fructofuranose 6-phosphate(2-) <-> alpha-D-glucose 6-phosphate(2-) | intracellular | 5.3.1.9 | MHLP_00060 | -
Protein-N(pai)-phosphohistidine:sugar N(pai)-phosphotransferase | 2 H(+) + alpha-D-glucose 6-phosphate(2-) + Protein histidine <-> D-glucopyranose + Protein N(pi)-phospho-L-histidine | intracellular | 2.7.1.69 | MHLP_00050 | -
Protein-N(pai)-phosphohistidine:sugar N(pai)-phosphotransferase | 2 H(+) + arbutin 6-phosphate + Protein histidine <-> hydroquinone O-beta-D-glucopyranoside + Protein N(pi)-phospho-L-histidine | intracellular | 2.7.1.69 | MHLP_00050 | -
Protein-N(pai)-phosphohistidine:sugar N(pai)-phosphotransferase | 2 H(+) + salicin-6-phosphate + Protein histidine <-> salicin + Protein N(pi)-phospho-L-histidine | intracellular | 2.7.1.69 | MHLP_00050 | -
alpha-D-Glucose 6-phosphate ketol-isomerase | alpha-D-glucose 6-phosphate(2-) <-> beta-D-glucose 6-phosphate(2-) | intracellular | 5.1.3.15, 5.3.1.9 | MHLP_00060 | -
D-glucose-6-phosphate aldose-ketose-isomerase | beta-D-fructofuranose 6-phosphate(2-) <-> beta-D-glucose 6-phosphate(2-) | intracellular | 5.3.1.9 | MHLP_00060 | -
D-Fructose-1,6-bisphosphate 1-phosphohydrolase | H2O + D-fructofuranose 1,6-bisphosphate(4-) <-> beta-D-fructofuranose 6-phosphate(2-) + phosphate | intracellular | 3.1.3.11 | MHLP_03435 | -
ADP:D-fructose-6-phosphate 1-phosphotransferase | H(+) + AMP + D-fructofuranose 1,6-bisphosphate(4-) <-> ADP + beta-D-fructofuranose 6-phosphate(2-) | intracellular | 2.7.1.146 | MHLP_03435 | -
ATP:3-phospho-D-glycerate 1-phosphotransferase | 3-phosphonato-D-glyceroyl phosphate(4-) + ADP <-> 3-phospho-D-glycerate + ATP | intracellular | 2.7.2.3 | MHLP_04305 | -

Genes: MHLP_02350, MHLP_00495, MHLP_03430, MHLP_03440, MHLP_00190, MHLP_04310, MHLP_00185, MHLP_03435, MHLP_00050, MHLP_00060, MHLP_04305

Subsystem: Glycolysis / Gluconeogenesis